Nucleotide Salvage Pathway in Sporosarcina newyorkensis 2681
Subsystem of EMBL GEMs Sporosarcina newyorkensis 2681, a genome-scale metabolic model of Sporosarcina newyorkensis 2681. It holds 85 reactions and 48 genes.
The model file names no subsystems; reactions are grouped by the subsystem or pathway that their identifiers have in BiGG, VMH, KEGG or MetaCyc, so a group may be only a fragment of its pathway.

reaction | equation | compartment | EC | gene rule | PMID
Adenylate kinase | AMP + ATP <-> 2 ADP | cytosol | 2.7.4.3 | WP_009499036.1 | -
Adenylate cyclase | ATP -> CAMP + Diphosphate | cytosol | 4.6.1.1 | - | -
3',5'-cyclic-nucleotide phosphodiesterase | CAMP + H2O -> AMP + H+ | cytosol | 3.1.4.53 | WP_009766351.1 | -
ATP amine hydrolysis (spontaneous) | ATP + H+ + H2O -> ITP + Ammonium | cytosol | 3.5.4.18 | none (spontaneous) | -
Nucleoside-triphosphatase (ITP) | H2O + ITP -> H+ + IDP + Phosphate | cytosol | 3.6.1.5 | WP_009497713.1 or WP_009765553.1 | -
Nucleoside triphosphate pyrophosphorylase (itp) | H2O + ITP -> H+ + IMP + Diphosphate | cytosol | 3.6.1.8 | WP_009497567.1 or WP_040760061.1 | -
Cytidylate kinase (CMP) | ATP + CMP <-> ADP + CDP | cytosol | 2.7.4.25 | WP_009497154.1 | -
Nucleoside-diphosphate kinase (ATP:CDP) | ATP + CDP <-> ADP + CTP | cytosol | 2.7.4.6 | WP_009497140.1 | -
Nucleoside-triphosphatase (CTP) | CTP + H2O -> CDP + H+ + Phosphate | cytosol | 3.6.1.5 | WP_009765553.1 | -
Ribonucleoside-diphosphate reductase (CDP) | CDP + Reduced thioredoxin -> DCDP + H2O + Oxidized thioredoxin | cytosol | 1.17.4.1 | WP_009496805.1 or (WP_009766342.1 and WP_081464504.1) | -
Cytidylate kinase (dCMP) | ATP + DCMP <-> ADP + DCDP | cytosol | 2.7.4.25 | WP_009497154.1 | -
Nucleoside-diphosphate kinase (ATP:dCDP) | ATP + DCDP <-> ADP + DCTP | cytosol | 2.7.4.6 | WP_009497140.1 | -
Nucleoside triphosphate pyrophosphorylase (dctp) | DCTP + H2O -> DCMP + H+ + Diphosphate | cytosol | 3.6.1.65 | WP_040760061.1 | -
5'-nucleotidase (dCMP) | DCMP + H2O -> Deoxycytidine + Phosphate | cytosol | 3.1.3.89 | WP_009765902.1 or WP_040758071.1 | -
Deoxycytidine deaminase | Deoxycytidine + H+ + H2O -> Deoxyuridine + Ammonium | cytosol | 3.5.4.5 | WP_009496885.1 | -
Deoxyuridine kinase (ATP:Deoxyuridine) | ATP + Deoxyuridine -> ADP + DUMP + H+ | cytosol | 2.7.1.21 | WP_009766223.1 | -
5'-nucleotidase (dUMP) | DUMP + H2O -> Deoxyuridine + Phosphate | cytosol | 3.1.3.89 | WP_009497850.1 or WP_009765902.1 or WP_040758071.1 | -
Deoxyuridine phosphorylase | Deoxyuridine + Phosphate <-> 2-Deoxy-D-ribose 1-phosphate + Uracil | cytosol | 2.4.2.4 | WP_040758833.1 | -
Purine-nucleoside phosphorylase (Deoxyadenosine) | Deoxyadenosine + Phosphate <-> 2-Deoxy-D-ribose 1-phosphate + Adenine | cytosol | 2.4.2.1 | WP_009496621.1 | -
Purine-nucleoside phosphorylase (Deoxyguanosine) | Deoxyguanosine + Phosphate <-> 2-Deoxy-D-ribose 1-phosphate + Guanine | cytosol | 2.4.2.4 | WP_009496621.1 | -
Purine-nucleoside phosphorylase (Deoxyinosine) | Deoxyinosine + Phosphate <-> 2-Deoxy-D-ribose 1-phosphate + Hypoxanthine | cytosol | 2.4.2.4 | WP_009496621.1 | -
Thymidine phosphorylase | Phosphate + Thymidine <-> 2-Deoxy-D-ribose 1-phosphate + Thymine | cytosol | 2.4.2.4 | WP_040758833.1 | -
Hypoxanthine phosphoribosyltransferase (Hypoxanthine) | Hypoxanthine + 5-Phospho-alpha-D-ribose 1-diphosphate -> IMP + Diphosphate | cytosol | 2.4.2.8 | WP_009499443.1 | -
Purine-nucleoside phosphorylase (Inosine) | Inosine + Phosphate <-> Hypoxanthine + Alpha-D-Ribose 1-phosphate | cytosol | 2.4.2.15 | WP_009496621.1 | -
Purine-nucleoside phosphorylase (Adenosine) | Adenosine + Phosphate <-> Adenine + Alpha-D-Ribose 1-phosphate | cytosol | 2.4.2.1 | WP_009496621.1 | -
Adenine deaminase | Adenine + H+ + H2O -> Hypoxanthine + Ammonium | cytosol | 3.5.4.2 | WP_009497807.1 or WP_009498626.1 | -
Adenine phosphoribosyltransferase | Adenine + 5-Phospho-alpha-D-ribose 1-diphosphate -> AMP + Diphosphate | cytosol | 2.4.2.8 | WP_009497457.1 or WP_009499416.1 | -
Purine-nucleoside phosphorylase (Guanosine) | Guanosine + Phosphate <-> Guanine + Alpha-D-Ribose 1-phosphate | cytosol | 2.4.2.15 | WP_009496621.1 | -
Guanine deaminase | Guanine + H+ + H2O -> Ammonium + Xanthine | cytosol | 3.5.4.3 | WP_040759907.1 | -
Purine-nucleoside phosphorylase (Xanthosine) | Phosphate + Xanthosine <-> Alpha-D-Ribose 1-phosphate + Xanthine | cytosol | 2.4.2.1 | WP_009496621.1 | -
Pyrimidine-nucleoside phosphorylase (uracil) | Phosphate + Uridine <-> Alpha-D-Ribose 1-phosphate + Uracil | cytosol | 2.4.2.3 | WP_040758833.1 | -
Uracil phosphoribosyltransferase | 5-Phospho-alpha-D-ribose 1-diphosphate + Uracil -> Diphosphate + UMP | cytosol | 2.4.2.9 | WP_009765574.1 or WP_040758508.1 | -
5'-nucleotidase (UMP) | H2O + UMP -> Phosphate + Uridine | cytosol | 3.1.3.5 | WP_009497850.1 or WP_009765902.1 | -
Uridine kinase  ATPUridine | ATP + Uridine -> ADP + H+ + UMP | cytosol | 2.7.1.48 | WP_078816517.1 | -
UMP kinase | ATP + UMP <-> ADP + UDP | cytosol | 2.7.4.4 | WP_009497154.1 or WP_009497368.1 | -
Uridine kinase (GTP:Uridine) | GTP + Uridine -> GDP + H+ + UMP | cytosol | 2.7.1.48 | WP_078816517.1 | -
Xanthine phosphoribosyltransferase | 5-Phospho-alpha-D-ribose 1-diphosphate + Xanthine -> Diphosphate + Xanthosine 5'-phosphate | cytosol | 2.4.2.8 | WP_009497201.1 | -
5'-nucleotidase (XMP) | H2O + Xanthosine 5'-phosphate -> Phosphate + Xanthosine | cytosol | 3.1.3.5 | WP_009765902.1 | -
Guanine phosphoribosyltransferase | Guanine + 5-Phospho-alpha-D-ribose 1-diphosphate -> GMP + Diphosphate | cytosol | 2.4.2.8 | WP_009497457.1 or WP_009499443.1 | -
Guanylate kinase (GMP:ATP) | ATP + GMP <-> ADP + GDP | cytosol | 2.7.4.8 | WP_009765562.1 | -
5'-nucleotidase (GMP) | GMP + H2O -> Guanosine + Phosphate | cytosol | 3.1.3.5 | WP_009765902.1 | -
Thymidylate synthase | DUMP + 5,10-Methylenetetrahydrofolate -> 7,8-Dihydrofolate + DTMP | cytosol | 2.1.1.45 | WP_009496613.1 | -
DTMP kinase | ATP + DTMP <-> ADP + DTDP | cytosol | 2.7.4.9 | WP_009499398.1 | -
Nucleoside-diphosphate kinase (ATP:dTDP) | ATP + DTDP <-> ADP + DTTP | cytosol | 2.7.4.6 | WP_009497140.1 | -
Nucleoside triphosphate pyrophosphorylase (dttp) | DTTP + H2O -> DTMP + H+ + Diphosphate | cytosol | 3.6.1.19 | WP_040760061.1 | -
5'-nucleotidase (dTMP) | DTMP + H2O -> Phosphate + Thymidine | cytosol | 3.1.3.89 | WP_009497850.1 or WP_009765902.1 or WP_040758071.1 | -
Thymidine kinase (ATP:thymidine) | ATP + Thymidine -> ADP + DTMP + H+ | cytosol | 2.7.1.21 | WP_009766223.1 | -
Uridylate kinase (dUMP) | ATP + DUMP <-> ADP + DUDP | cytosol | 2.7.4.9 | WP_009497154.1 or WP_009497368.1 or WP_009499398.1 | -
Nucleoside-diphosphate kinase (ATP:dUDP) | ATP + DUDP <-> ADP + DUTP | cytosol | 2.7.4.6 | WP_009497140.1 | -
Nucleoside triphosphate pyrophosphorylase (ctp) | CTP + H2O -> CMP + H+ + Diphosphate | cytosol | 3.6.1.8 | WP_040760061.1 | -
Ribonucleoside triphosphate reductase  CTP | CTP + Reduced thioredoxin -> DCTP + H2O + Oxidized thioredoxin | cytosol | 1.17.4.2 | WP_009498153.1 | -
Diguanylate cyclase | 2 GTP -> 2 Diphosphate + Cyclic diguanosine monophosphate | cytosol | - | WP_009496779.1 or WP_009498596.1 or WP_009498818.1 or WP_009498949.1 or WP_009498957.1 or WP_009499138.1 or WP_009499141.1 or WP_009765675.1 or WP_009765932.1 or WP_009766444.1 or WP_040758373.1 | -
GTP amine hydrolysis (spontaneous) | GTP + H+ + H2O -> Ammonium + XTP | cytosol | - | none (spontaneous) | -
Nucleoside triphosphate pyrophosphorylase (xtp) | H2O + XTP -> H+ + Diphosphate + Xanthosine 5'-phosphate | cytosol | 3.6.1.66 | WP_009497567.1 | -
Linear diguanylate phosphodiesterase | H2O + 5-Phosphoguanylyl(3->5)guanosine -> 2 GMP + H+ | cytosol | - | - | -
Nucleoside-diphosphate kinase (ATP:GDP) | ATP + GDP <-> ADP + GTP | cytosol | 2.7.4.6 | WP_009497140.1 | -
Nucleoside-diphosphate kinase (ATP:UDP) | ATP + UDP <-> ADP + UTP | cytosol | 2.7.4.6 | WP_009497140.1 | -
Nucleoside triphosphate pyrophosphorylase (utp) | H2O + UTP -> H+ + Diphosphate + UMP | cytosol | 3.6.1.8 | WP_040760061.1 | -
Ribonucleoside triphosphate reductase  UTP | Reduced thioredoxin + UTP -> DUTP + H2O + Oxidized thioredoxin | cytosol | 1.17.4.2 | WP_009498153.1 | -
Nicotinate-nucleotide adenylyltransferase | ATP + H+ + Nicotinate D-ribonucleotide <-> Deamino-NAD+ + Diphosphate | cytosol | 2.7.7.18 | WP_009496951.1 | -
5'-nucleotidase (CMP) | CMP + H2O -> Cytidine + Phosphate | cytosol | 3.1.3.91 | WP_009765902.1 | -
Cytidine deaminase | Cytidine + H+ + H2O -> Ammonium + Uridine | cytosol | 3.5.4.5 | WP_009496885.1 | -
ATP:cytidine 5'-phosphotransferase | ATP + Cytidine -> ADP + CMP + H+ | cytosol | 2.7.1.48 | WP_078816517.1 | -
Cytidine kinase (GTP) | Cytidine + GTP -> CMP + GDP + H+ | cytosol | 2.7.1.48 | WP_078816517.1 | -
5'-nucleotidase (AMP) | AMP + H2O -> Adenosine + Phosphate | cytosol | 3.1.3.5 | WP_009765902.1 | -
Adenosine kinase | Adenosine + ATP -> ADP + AMP + H+ | cytosol | 2.7.1.74 | WP_009499385.1 | -
Nucleoside-triphosphatase (GTP) | GTP + H2O -> GDP + H+ + Phosphate | cytosol | 3.6.5.6 | WP_009765553.1 | -
Nucleoside triphosphate pyrophosphorylase (gtp) | GTP + H2O -> GMP + H+ + Diphosphate | cytosol | 3.6.1.8 | WP_009497978.1 or WP_040760061.1 | -
Nucleoside triphosphate pyrophosphorylase (atp) | ATP + H2O -> AMP + H+ + Diphosphate | cytosol | 3.6.1.8 | WP_040760061.1 | -
Ribonucleoside-diphosphate reductase (ADP) | ADP + Reduced thioredoxin -> DADP + H2O + Oxidized thioredoxin | cytosol | 1.17.4.1 | WP_009496805.1 or (WP_009766342.1 and WP_081464504.1) | -
Deoxyadenylate kinase | ATP + DAMP <-> ADP + DADP | cytosol | 2.7.4.3 | WP_009497120.1 or WP_009499036.1 | -
Nucleoside-diphosphate kinase (ATP:dADP) | ATP + DADP <-> ADP + DATP | cytosol | 2.7.4.6 | WP_009497140.1 | -
DATP amine hydrolysis (spontaneous) | DATP + H+ + H2O -> DITP + Ammonium | cytosol | - | none (spontaneous) | -
Nucleoside triphosphate pyrophosphorylase (ditp) | DITP + H2O -> DIMP + H+ + Diphosphate | cytosol | 3.6.1.66 | WP_009497567.1 or WP_040760061.1 | -
5'-nucleotidase (dIMP) | DIMP + H2O -> Deoxyinosine + Phosphate | cytosol | - | WP_040758071.1 | -
Nucleoside triphosphate pyrophosphorylase (datp) | DATP + H2O -> DAMP + H+ + Diphosphate | cytosol | 3.6.1.19 | WP_040760061.1 | -
5'-nucleotidase (dAMP) | DAMP + H2O -> Deoxyadenosine + Phosphate | cytosol | 3.1.3.89 | WP_009765902.1 or WP_040758071.1 | -
Ribonucleoside-diphosphate reductase (GDP) | GDP + Reduced thioredoxin -> DGDP + H2O + Oxidized thioredoxin | cytosol | 1.17.4.1 | WP_009496805.1 or (WP_009766342.1 and WP_081464504.1) | -
Deoxyguanylate kinase (dGMP:ATP) | ATP + DGMP <-> ADP + DGDP | cytosol | 2.7.4.8 | WP_009765562.1 | -
Nucleoside-diphosphate kinase (ATP:dGDP) | ATP + DGDP <-> ADP + DGTP | cytosol | 2.7.4.6 | WP_009497140.1 | -
Nucleoside triphosphate pyrophosphorylase (dgtp) | DGTP + H2O -> DGMP + H+ + Diphosphate | cytosol | 3.6.1.19 | WP_009497978.1 or WP_040760061.1 | -
5'-nucleotidase (dGMP) | DGMP + H2O -> Deoxyguanosine + Phosphate | cytosol | 3.1.3.89 | WP_009765902.1 or WP_040758071.1 | -
Ribonucleoside-diphosphate reductase (UDP) | Reduced thioredoxin + UDP -> DUDP + H2O + Oxidized thioredoxin | cytosol | 1.17.4.1 | WP_009496805.1 or (WP_009766342.1 and WP_081464504.1) | -
Ribonucleoside triphosphate reductase  ATP | ATP + Reduced thioredoxin -> DATP + H2O + Oxidized thioredoxin | cytosol | 1.17.4.2 | WP_009498153.1 | -
Ribonucleoside triphosphate reductase  GTP | GTP + Reduced thioredoxin -> DGTP + H2O + Oxidized thioredoxin | cytosol | 1.17.4.2 | WP_009498153.1 | -